KBase model GCF_000014245.1: Vitamin B6 metabolism
Organism: Chelativorans sp. BNC1
11 reactions and 7 genes.
The model file names no subsystems; reactions are grouped by the subsystem or pathway that their identifiers have in BiGG, VMH, KEGG or MetaCyc, so a group may be only a fragment of its pathway.

1. pyridoxine 5'-phosphate synthase, EC 2.6.99.2
   1-deoxy-D-xylulose5-phosphate + 3-Amino-2-oxopropyl phosphate -> 2 H2O + Phosphate + H+ + Pyridoxine phosphate  (cytosol)
   Genes: MESO_RS09325
   KEGG R05838

2. ATP:pyridoxine 5'-phosphotransferase, EC 2.7.1.-, 2.7.1.35
   ATP + Pyridoxol <-> ADP + H+ + Pyridoxine phosphate  (cytosol)
   Genes: MESO_RS18105
   KEGG R01909

3. Pyridoxine 5-phosphate:oxygen oxidoreductase (deaminating), EC 1.4.3.5
   O2 + Pyridoxine phosphate -> Pyridoxal phosphate + H2O2  (cytosol)
   Genes: MESO_RS05355
   KEGG R00278

4. ATP:pyridoxal 5'-phosphotransferase, EC 2.7.1.35
   ATP + Pyridoxal <-> ADP + Pyridoxal phosphate + H+  (cytosol)
   Genes: MESO_RS18105
   KEGG R00174

5. D-erythrose 4-phosphate:NAD+ oxidoreductase, EC 1.2.1.72
   H2O + NAD + D-Erythrose4-phosphate -> NADH + 2 H+ + 4-Phosphoerythronate  (cytosol)
   Genes: MESO_RS19180
   KEGG R01825

6. NAD-dependent threonine 4-phosphate dehydrogenase, EC 1.1.1.262
   NAD + 4-(Phosphonooxy)-threonine <-> NADH + H+ + 2-Amino-3-oxo-4-phosphonooxybutyrate  (cytosol)
   Genes: MESO_RS10675
   KEGG R05681

7. O-Phospho-4-hydroxy-L-threonine phospho-lyase (adding water), EC 4.2.3.1
   H2O + 4-(Phosphonooxy)-threonine -> Phosphate + 4-Hydroxy-L-threonine  (cytosol)
   Genes: MESO_RS05535
   KEGG R05086

8. ATP:pyridoxal 5'-phosphotransferase, EC 2.7.1.35
   ATP + PM <-> ADP + H+ + Pyridoxamine phosphate  (cytosol)
   Genes: MESO_RS18105
   KEGG R02493

9. Pyridoxamine-5'-phosphate:oxygen oxidoreductase (deaminating), EC 1.4.3.5
   H2O + O2 + Pyridoxamine phosphate -> NH3 + Pyridoxal phosphate + H2O2  (cytosol)
   Genes: MESO_RS05355
   KEGG R00277

10. O-Phospho-4-hydroxy-L-threonine:2-oxoglutarate aminotransferase, EC 2.6.1.52
   2-Oxoglutarate + 4-(Phosphonooxy)-threonine <-> L-Glutamate + 2-Oxo-3-hydroxy-4-phosphobutanoate  (cytosol)
   Genes: MESO_RS17795
   KEGG R05085

11. Pyridoxal 5-phosphate synthase
   L-Glutamine + Glyceraldehyde3-phosphate + D-Ribulose5-phosphate -> 3 H2O + Phosphate + Pyridoxal phosphate + L-Glutamate + H+  (cytosol)